Cholesterol metabolism in Lepidothrix coronata

Class: Steroid metabolism. Proteins placed by automatic annotation (unreviewed entries).

Member: glucosylceramidase (EC 3.2.1.45); galactosylceramidase (EC 3.2.1.46). Genes: LOC108494249 (A0A6J0GQ63)
  cholesteryl 3-beta-D-glucoside + H2O = cholesterol + D-glucose [RHEA:11956]
  1-(beta-D-galactosyl)-N-dodecanoylsphing-4-enine + cholesterol = cholesteryl 3-beta-D-galactoside + N-dodecanoylsphing-4-enine [RHEA:70255]
  a beta-D-glucosyl-(1<->1')-N-acylsphing-4-enine + H2O = an N-acylsphing-4-enine + D-glucose [RHEA:13269]
  a beta-D-glucosyl-(1<->1')-N-acylsphing-4-enine + cholesterol = cholesteryl 3-beta-D-glucoside + an N-acylsphing-4-enine [RHEA:58264]
  a beta-D-galactosyl-(1<->1')-N-acylsphing-4-enine + H2O = D-galactose + an N-acylsphing-4-enine [RHEA:14297]
  a beta-D-galactosyl-(1<->1')-N-acylsphing-4-enine + cholesterol = cholesteryl 3-beta-D-galactoside + an N-acylsphing-4-enine [RHEA:70235]
  beta-D-glucosyl-N-(9Z-octadecenoyl)-sphing-4E-enine + cholesterol = N-(9Z-octadecenoyl)-sphing-4-enine + cholesteryl 3-beta-D-glucoside [RHEA:58324]
  beta-D-glucosyl-(1<->1)-N-octadecanoylsphing-4-enine + cholesterol = cholesteryl 3-beta-D-glucoside + N-octadecanoylsphing-4-enine [RHEA:70311]
  beta-D-xylosyl-(1<->1')-N-(9Z-octadecenoyl)-sphing-4-enine + cholesterol = cholesteryl 3-beta-D-xyloside + N-(9Z-octadecenoyl)-sphing-4-enine [RHEA:70251]
  beta-D-glucosyl-N-dodecanoylsphing-4-enine + cholesterol = N-dodecanoylsphing-4-enine + cholesteryl 3-beta-D-glucoside [RHEA:70307]
  a beta-D-xylosyl-(1<->1')-N-acylsphing-4-enine + cholesterol = cholesteryl 3-beta-D-xyloside + an N-acylsphing-4-enine [RHEA:70239]
  beta-D-glucosyl-N-octanoylsphing-4E-enine + cholesterol = N-octanoylsphing-4-enine + cholesteryl 3-beta-D-glucoside [RHEA:70303]
  beta-D-glucosyl-(1<->1')-N-(15Z-tetracosenoyl)-sphing-4-enine + cholesterol = N-(15Z-tetracosenoyl)-sphing-4-enine + cholesteryl 3-beta-D-glucoside [RHEA:70315]
Member: glucosylceramidase (EC 3.2.1.45); galactosylceramidase (EC 3.2.1.46). Genes: LOC108494166 (A0A6J0GPC6)
  a beta-D-glucosyl-(1<->1')-N-acylsphing-4-enine + H2O = an N-acylsphing-4-enine + D-glucose [RHEA:13269]
  a beta-D-glucosyl-(1<->1')-N-acylsphing-4-enine + cholesterol = cholesteryl 3-beta-D-glucoside + an N-acylsphing-4-enine [RHEA:58264]
  a beta-D-galactosyl-(1<->1')-N-acylsphing-4-enine + cholesterol = cholesteryl 3-beta-D-galactoside + an N-acylsphing-4-enine [RHEA:70235]
  beta-D-glucosyl-N-(9Z-octadecenoyl)-sphing-4E-enine + cholesterol = N-(9Z-octadecenoyl)-sphing-4-enine + cholesteryl 3-beta-D-glucoside [RHEA:58324]
  1-(beta-D-galactosyl)-N-dodecanoylsphing-4-enine + cholesterol = cholesteryl 3-beta-D-galactoside + N-dodecanoylsphing-4-enine [RHEA:70255]
  a beta-D-galactosyl-(1<->1')-N-acylsphing-4-enine + H2O = D-galactose + an N-acylsphing-4-enine [RHEA:14297]
  cholesteryl 3-beta-D-glucoside + H2O = cholesterol + D-glucose [RHEA:11956]
  beta-D-glucosyl-N-octanoylsphing-4E-enine + cholesterol = N-octanoylsphing-4-enine + cholesteryl 3-beta-D-glucoside [RHEA:70303]
  beta-D-glucosyl-(1<->1')-N-(15Z-tetracosenoyl)-sphing-4-enine + cholesterol = N-(15Z-tetracosenoyl)-sphing-4-enine + cholesteryl 3-beta-D-glucoside [RHEA:70315]
  beta-D-glucosyl-N-dodecanoylsphing-4-enine + cholesterol = N-dodecanoylsphing-4-enine + cholesteryl 3-beta-D-glucoside [RHEA:70307]
  beta-D-xylosyl-(1<->1')-N-(9Z-octadecenoyl)-sphing-4-enine + cholesterol = cholesteryl 3-beta-D-xyloside + N-(9Z-octadecenoyl)-sphing-4-enine [RHEA:70251]
  a beta-D-xylosyl-(1<->1')-N-acylsphing-4-enine + cholesterol = cholesteryl 3-beta-D-xyloside + an N-acylsphing-4-enine [RHEA:70239]
  beta-D-glucosyl-(1<->1)-N-octadecanoylsphing-4-enine + cholesterol = cholesteryl 3-beta-D-glucoside + N-octadecanoylsphing-4-enine [RHEA:70311]
Member: glucosylceramidase (EC 3.2.1.45); galactosylceramidase (EC 3.2.1.46). Genes: LOC108494165 (A0A6J0GPN7)
  a beta-D-glucosyl-(1<->1')-N-acylsphing-4-enine + H2O = an N-acylsphing-4-enine + D-glucose [RHEA:13269]
  a beta-D-galactosyl-(1<->1')-N-acylsphing-4-enine + cholesterol = cholesteryl 3-beta-D-galactoside + an N-acylsphing-4-enine [RHEA:70235]
  1-(beta-D-galactosyl)-N-dodecanoylsphing-4-enine + cholesterol = cholesteryl 3-beta-D-galactoside + N-dodecanoylsphing-4-enine [RHEA:70255]
  cholesteryl 3-beta-D-glucoside + H2O = cholesterol + D-glucose [RHEA:11956]
  beta-D-glucosyl-N-(9Z-octadecenoyl)-sphing-4E-enine + cholesterol = N-(9Z-octadecenoyl)-sphing-4-enine + cholesteryl 3-beta-D-glucoside [RHEA:58324]
  a beta-D-glucosyl-(1<->1')-N-acylsphing-4-enine + cholesterol = cholesteryl 3-beta-D-glucoside + an N-acylsphing-4-enine [RHEA:58264]
  a beta-D-galactosyl-(1<->1')-N-acylsphing-4-enine + H2O = D-galactose + an N-acylsphing-4-enine [RHEA:14297]
  beta-D-glucosyl-(1<->1)-N-octadecanoylsphing-4-enine + cholesterol = cholesteryl 3-beta-D-glucoside + N-octadecanoylsphing-4-enine [RHEA:70311]
  beta-D-glucosyl-N-octanoylsphing-4E-enine + cholesterol = N-octanoylsphing-4-enine + cholesteryl 3-beta-D-glucoside [RHEA:70303]
  beta-D-glucosyl-(1<->1')-N-(15Z-tetracosenoyl)-sphing-4-enine + cholesterol = N-(15Z-tetracosenoyl)-sphing-4-enine + cholesteryl 3-beta-D-glucoside [RHEA:70315]
  a beta-D-xylosyl-(1<->1')-N-acylsphing-4-enine + cholesterol = cholesteryl 3-beta-D-xyloside + an N-acylsphing-4-enine [RHEA:70239]
  beta-D-xylosyl-(1<->1')-N-(9Z-octadecenoyl)-sphing-4-enine + cholesterol = cholesteryl 3-beta-D-xyloside + N-(9Z-octadecenoyl)-sphing-4-enine [RHEA:70251]
  beta-D-glucosyl-N-dodecanoylsphing-4-enine + cholesterol = N-dodecanoylsphing-4-enine + cholesteryl 3-beta-D-glucoside [RHEA:70307]
Member: adrenodoxin-NADP(+) reductase (EC 1.18.1.6). Genes: FDXR (A0A6J0H094)
  2 reduced [adrenodoxin] + NADP(+) + H(+) = 2 oxidized [adrenodoxin] + NADPH [RHEA:42312]
Other members. Genes: STAR (A0A6J0IN51), LOC108506046 (A0A6J0INA2)
